Gut microbiome atlas model msp_0459: genome-scale metabolic model of unclassified Roseburia (metagenomic species pangenome msp_0459)
An automatically built model of a metagenomic species pangenome from the Human Gut Microbiome Atlas. It has no gene rules.

The model has 1634 reactions, 1549 metabolites and 0 genes. Metabolites by compartment: cytosol 1407, boundary 141, extracellularC 1.
The model file names no subsystems; reactions are grouped by the subsystem or pathway that their identifiers have in BiGG, VMH, KEGG or MetaCyc, so a group may be only a fragment of its pathway.

Subsystems (reactions, genes):
- Reactions with no subsystem: 493, 0
- Transport: 152, 0
- Exchange and demand reactions: 133, 0
- Purine metabolism: 63, 0
- Pyrimidine metabolism: 47, 0
- Porphyrin and chlorophyll metabolism: 39, 0
- Fatty acid biosynthesis: 39, 0
- Cysteine and methionine metabolism: 27, 0
- Glycine, serine and threonine metabolism: 23, 0
- Arginine and proline metabolism: 23, 0
- Alanine, aspartate and glutamate metabolism: 20, 0
- Glycolysis / Gluconeogenesis: 19, 0
- Galactose metabolism: 19, 0
- Starch and sucrose metabolism: 18, 0
- Pentose and glucuronate interconversions: 18, 0
- Phenylalanine, tyrosine and tryptophan biosynthesis: 18, 0
- Aminoacyl-tRNA biosynthesis: 18, 0
- Amino sugar and nucleotide sugar metabolism: 17, 0
- Glycerophospholipid metabolism: 16, 0
- Terpenoid backbone biosynthesis: 16, 0
- Nicotinate and nicotinamide metabolism: 14, 0
- Lysine biosynthesis: 14, 0
- Folate biosynthesis: 14, 0
- One carbon pool by folate: 14, 0
- Pentose phosphate pathway: 14, 0
- Pantothenate and CoA biosynthesis: 13, 0
- Glycerolipid metabolism: 13, 0
- Glyoxylate and dicarboxylate metabolism: 12, 0
- Valine, leucine and isoleucine biosynthesis: 12, 0
- Pyruvate metabolism: 11, 0
- Ubiquinone and other terpenoid-quinone biosynthesis: 11, 0
- Histidine metabolism: 11, 0
- Drug metabolism - other enzymes: 11, 0
- Riboflavin metabolism: 10, 0
- Thiamine metabolism: 10, 0
- Fructose and mannose metabolism: 10, 0
- Methane metabolism: 9, 0
- Phenylalanine metabolism: 8, 0
- Streptomycin biosynthesis: 8, 0
- Butanoate metabolism: 8, 0
- Peptidoglycan biosynthesis: 8, 0
- Citrate cycle (TCA cycle): 7, 0
- Propanoate metabolism: 7, 0
- Fatty Acid Degradation: 6, 0
- Sphingolipid metabolism: 6, 0
- Vitamin B6 metabolism: 5, 0
- Glutathione metabolism: 5, 0
- Sulfur metabolism: 5, 0
- Valine, leucine and isoleucine degradation: 5, 0
- Cyanoamino acid metabolism: 5, 0
- Selenocompound metabolism: 5, 0
- Chloroalkane and chloroalkene degradation: 5, 0
- Lysine degradation: 4, 0
- Tryptophan metabolism: 4, 0
- Primary bile acid biosynthesis: 4, 0
- Lipopolysaccharide biosynthesis: 4, 0
- Nitrogen metabolism: 3, 0
- Taurine and hypotaurine metabolism: 3, 0
- D-Glutamine and D-glutamate metabolism: 3, 0
- D-Alanine metabolism: 3, 0
- beta-Alanine metabolism: 3, 0
- Carbon fixation in photosynthetic organisms: 3, 0
- Inositol phosphate metabolism: 3, 0
- Benzoate degradation: 3, 0
- Tyrosine metabolism: 3, 0
- Polyketide sugar unit biosynthesis: 3, 0
- alpha-Linolenic acid metabolism: 3, 0
- Nitrotoluene degradation: 3, 0
- Synthesis and degradation of ketone bodies: 2, 0
- Biotin metabolism: 2, 0
- Aminobenzoate degradation: 2, 0
- L-idonate degradation: 2, 0
- Ascorbate and aldarate metabolism: 2, 0
- enterobacterial common antigen biosynthesis: 2, 0
- Phenylpropanoid biosynthesis: 2, 0
- Butirosin and neomycin biosynthesis: 2, 0
- Limonene and pinene degradation: 2, 0
- Naphthalene degradation: 2, 0
- Arachidonic acid metabolism: 2, 0
- Glycosphingolipid biosynthesis - ganglio series: 2, 0
- superpathway of fatty acid biosynthesis II (plant): 2, 0
- (aminomethyl)phosphonate degradation: 1, 0
- pyruvate fermentation to acetate and lactate I: 1, 0
- superoxide radicals degradation: 1, 0
- superpathway of chorismate metabolism: 1, 0
- S-methyl-5-thio-alpha-D-ribose 1-phosphate degradation II: 1, 0
- Fatty acid elongation: 1, 0
- superpathway of (Kdo)2-lipid A biosynthesis: 1, 0
- succinoglycan biosynthesis: 1, 0
- sedoheptulose bisphosphate bypass: 1, 0
- L-lysine biosynthesis I: 1, 0
- C5-Branched dibasic acid metabolism: 1, 0
- methylglyoxal degradation VI: 1, 0
- superpathway of seleno-compound metabolism: 1, 0
- Caprolactam degradation: 1, 0
- Steroid hormone biosynthesis: 1, 0
- D-Arginine and D-ornithine metabolism: 1, 0
- lactose degradation II: 1, 0
- poly(ribitol phosphate) wall teichoic acid biosynthesis I (B. subtilis): 1, 0
- acetyl-CoA fermentation to butanoate II: 1, 0
- Biosynthesis of ansamycins: 1, 0
- Biosynthesis of vancomycin group antibiotics: 1, 0
- Metabolism of xenobiotics by cytochrome P450: 1, 0
- colanic acid building blocks biosynthesis: 1, 0
- 2'-deoxymugineic acid phytosiderophore biosynthesis: 1, 0
- oxalate degradation II: 1, 0
- long-chain fatty acid activation: 1, 0
- N-Glycan biosynthesis: 1, 0
- S-adenosyl-L-methionine cycle I: 1, 0
- Ether lipid metabolism: 1, 0
- UREA CYCLE: 1, 0
- vancomycin resistance I: 1, 0
- Biosynthesis of unsaturated fatty acids: 1, 0
- Styrene degradation: 1, 0
- superpathway of cytosolic glycolysis (plants), pyruvate dehydrogenase and TCA cycle: 1, 0
- superpathway of branched chain amino acid biosynthesis: 1, 0
- spermine and spermidine degradation I: 1, 0
- superpathway of phospholipid biosynthesis I (bacteria): 1, 0
- Phosphonate and phosphinate metabolism: 1, 0
- sulfide oxidation III (persulfide dioxygenase): 1, 0
- ketogluconate metabolism: 1, 0
- ATP biosynthesis: 1, 0
- L-leucine degradation I: 1, 0

Biomass reaction Biomass_Bacteria: 54.613 H2O + 59.98 ATP + 0.001787 NAD + 4.5e-05 NADH + 0.000335 NADPH + 0.000112 NADP + 0.000168 CoA + 0.01128 NH3 + 0.000223 FAD + 0.000223 Pyridoxal phosphate + 0.000223 S-Adenosyl-L-methionine + 0.000279 Acetyl-CoA + 0.2557 L-Glutamate + 0.000223 Heme + 0.003008 Mn2+ + 0.5953 Glycine + 0.003008 Zn2+ + 0.4991 L-Alanine + 0.2091 GTP + 0.3334 L-Lysine + 0.2342 L-Aspartate + 0.000223 GSH + 0.00376 Sulfate + 0.2874 L-Arginine + 0.1298 CTP + 0.2557 L-Glutamine + 0.2097 L-Serine + 0.000223 TPP + 0.003008 Cu2+ + 0.1493 L-Methionine + 0.1401 UTP + 0.004512 Ca2+ + 0.05523 L-Tryptophan + 0.18 L-Phenylalanine + 0.134 L-Tyrosine + 3.1e-05 Malonyl-CoA + 9.8e-05 Succinyl-CoA + 0.08899 L-Cysteine + 0.000223 Tetrahydrofolate + 0.004512 Cl- + 0.4378 L-Leucine + 0.02481 dATP + 0.03327 Putrescine + 0.0921 L-Histidine + 0.000223 5-10-Methylenetetrahydrofolate + 0.2148 L-Proline + 0.2342 L-Asparagine + 0.003008 Co2+ + 0.4119 L-Valine + 0.2465 L-Threonine + 0.000223 10-Formyltetrahydrofolate + 0.000223 Chorismate + 0.000223 Riboflavin + 0.02561 dGTP + 0.007519 Mg + 0.006744 Spermidine + 0.2823 L-Isoleucine + 0.000223 5-Methyltetrahydrofolate + 0.02561 dCTP + 0.02481 TTP + 0.000223 Siroheme + 5.5e-05 Bactoprenyl diphosphate + 0.006767 Fe2+ + 0.006767 fe3 + 0.001345 two linked disacharide tripeptide murein units (uncrosslinked, middle of chain) + 0.000605 two disacharide linked murein units, tripeptide crosslinked tetrapeptide (A2pm->D-ala) (middle of chain) + 0.005381 two linked disacharide tetrapeptide murein units (uncrosslinked, middle of chain) + 0.005448 two disacharide linked murein units, tetrapeptide corsslinked tetrapeptide (A2pm->D-ala) (middle of chain) + 0.000673 three disacharide linked murein units (tetrapeptide crosslinked tetrapeptide (A2pm->D-ala) & tetrapeptide corsslinked tetrapeptide (A2pm->D-ala)) (middle of chain) => 59.81 ADP + 58.8062 Phosphate + 0.7498 PPi + 59.81 H+ + Biomass